Organism: Chenopodium quinoa
Source: MapMan bin assignment (PLAZA 5.0)

Genes assigned to this bin (2):
- AUR62010636
- LOC110702490 (replication factor C subunit 2-like)

MapMan bin: Cell cycle organisation > DNA replication > elongation > DNA-tracking platform > PCNA sliding clamp loader complex > component RFC2
Identifier: 13.2.3.4.2.2
Parent bin: Cell cycle organisation > DNA replication > elongation > DNA-tracking platform > PCNA sliding clamp loader complex
